Cell cycle organisation > DNA replication > elongation > single-stranded-DNA binding RPA complex
Zoysia japonica ssp. nagirizaki, MapMan bin assignment (PLAZA 5.0)

Identifier: 13.2.3.5
Parent bin: Cell cycle organisation > DNA replication > elongation
Child terms with annotated genes: Cell cycle organisation > DNA replication > elongation > single-stranded-DNA binding RPA complex > component RPA1 (2); Cell cycle organisation > DNA replication > elongation > single-stranded-DNA binding RPA complex > component RPA2 (5); Cell cycle organisation > DNA replication > elongation > single-stranded-DNA binding RPA complex > component RPA3 (3)

Cell cycle organisation > DNA replication > elongation > single-stranded-DNA binding RPA complex > component RPA1 (2):
- Zjn_sc00007.1.g03130.1.sm.mkhc
- Zjn_sc00002.1.g10350.1.sm.mkhc

Cell cycle organisation > DNA replication > elongation > single-stranded-DNA binding RPA complex > component RPA2 (5):
Zjn_sc00008.1.g01860.1.am.mk, Zjn_sc00022.1.g08030.1.sm.mkhc, Zjn_sc00007.1.g11580.1.am.mkhc, Zjn_sc00007.1.g00210.1.sm.mk, Zjn_sc00066.1.g00220.1.am.mk

Cell cycle organisation > DNA replication > elongation > single-stranded-DNA binding RPA complex > component RPA3 (3):
- Zjn_sc00019.1.g02320.1.am.mk
- Zjn_sc00005.1.g08910.1.sm.mkhc
- Zjn_sc00043.1.g01770.1.sm.mkhc
